# Slc44a1
Organism: Mus musculus (translated from human by orthology)
Evidence: text mining, prediction, high-throughput screens or automatic expansion of pathway diagrams; not curated as such by hand
Identifier: Q6X893
Protein name: Choline transporter-like protein 1

Text-mined or predicted regulation:
Runx1 regulates transcription of Slc44a1 [PAZAR, DoRothEA confidence D; PMID 20019798]
Transcription factors without a cited paper, each regulates transcription of Slc44a1: Atf1, Atf2, Batf, Cdx2, Cebpb, Cebpg, Fosl2, Foxa2, Foxj2, Foxm1, Gata1, Gtf2b, Hif1a, Hmbox1, Hnf4g, Hoxa9, Irf1, Irf4, Junb, Klf4, Kmt2a, Mbd1, Mef2c, Meis1, Myb, Mybl2, Nanog, Ncoa2, Nfic, Nr1h2, Nr3c1, Otx2, Pdx1, Pou4f2, Pou5f1, Prox1, Runx3, Smad3, Sox10, Sox13, Sox2, Spi1, Spib, Srf, Tal1, Tbx21, Terf1, Terf2, Znf750 [ReMap, DoRothEA confidence D]; Cebpa, Foxa1, Gata3, Hnf4a, Mitf [PAZAR, ReMap, DoRothEA confidence B]; Ctcf, E2f4, Egr1, Esr1, Ets1, Fos, Foxp1, Prdm14, Stat1, Tfap2c, Tp53 [PAZAR, DoRothEA confidence D]; Foxo1, Ncoa3 [ARACNe-GTEx, ReMap, DoRothEA confidence C]; Gata2 [ENCODE-proximal, PAZAR, DoRothEA confidence D]; Mafg [HOCOMOCO, ReMap, DoRothEA confidence C]